Glycolysis / Gluconeogenesis in Mycobacterium insubricum DSM 45130
Subsystem of EMBL GEMs Mycobacterium insubricum DSM 45130, a genome-scale metabolic model of Mycobacterium insubricum DSM 45130. It holds 23 reactions and 26 genes.
The model file names no subsystems; reactions are grouped by the subsystem or pathway that their identifiers have in BiGG, VMH, KEGG or MetaCyc, so a group may be only a fragment of its pathway.

1. Alcohol dehydrogenase (ethanol, NADP) (ALCD2y), EC 1.1.1.1, 1.1.1.184, 1.1.1.2
   Ethanol + NADP+ <=> Acetaldehyde + H+ + NADPH  (cytosol)
   Genes: WP_083032496.1

2. Enolase (ENO), EC 4.2.1.11
   D-Glycerate 2-phosphate <=> H2O + Phosphoenolpyruvate  (cytosol)
   Genes: WP_083029352.1

3. Pyruvate kinase (PYK), EC 2.7.1.40
   ADP + H+ + Phosphoenolpyruvate => ATP + Pyruvate  (cytosol)
   Genes: WP_083030246.1

4. L-lactate dehydrogenase (LDH_L), EC 1.1.1.27
   L-Lactate + NAD+ <=> H+ + NADH + Pyruvate  (cytosol)
   Genes: WP_083031341.1 or WP_083033024.1

5. Pyruvate dehydrogenase (PDH), EC 2.3.1.12
   CoA + NAD+ + Pyruvate => Acetyl-CoA + CO2 + NADH  (cytosol)
   Genes: WP_083028931.1 and WP_083031598.1 and WP_083033828.1

6. Phosphoenolpyruvate synthase (PPS), EC 2.7.9.2
   ATP + H2O + Pyruvate => AMP + 2 H+ + Phosphoenolpyruvate + Phosphate  (cytosol)
   Genes: WP_083031145.1

7. Glycine-cleavage complex (GCCc), EC 1.8.1.4
   NAD+ + Dihydrolipolprotein => H+ + NADH + Lipoylprotein  (cytosol)

8. Hexokinase (D-glucose:ATP) (HEX1), EC 2.7.1.2
   ATP + D-Glucose => ADP + D-Glucose 6-phosphate + H+  (cytosol)

9. Glucose-6-phosphate isomerase (PGI), EC 5.3.1.9
   D-Glucose 6-phosphate <=> D-Fructose 6-phosphate  (cytosol)
   Genes: WP_083031218.1

10. Phosphofructokinase (PFK), EC 2.7.1.11
   ATP + D-Fructose 6-phosphate => ADP + D-Fructose 1,6-bisphosphate + H+  (cytosol)
   Genes: WP_083030958.1

11. Fructose-bisphosphate aldolase (FBA), EC 4.1.2.13
   D-Fructose 1,6-bisphosphate <=> Dihydroxyacetone phosphate + Glyceraldehyde 3-phosphate  (cytosol)
   Genes: WP_083030071.1

12. Triose-phosphate isomerase (TPI), EC 5.3.1.1
   Dihydroxyacetone phosphate <=> Glyceraldehyde 3-phosphate  (cytosol)
   Genes: WP_083030505.1

13. Glyceraldehyde-3-phosphate dehydrogenase (GAPD), EC 1.2.1.59
   Glyceraldehyde 3-phosphate + NAD+ + Phosphate <=> 3-Phospho-D-glyceroyl phosphate + H+ + NADH  (cytosol)
   Genes: WP_083033253.1

14. Phosphoglycerate kinase (PGK), EC 2.7.2.3
   3-Phospho-D-glycerate + ATP <=> 3-Phospho-D-glyceroyl phosphate + ADP  (cytosol)
   Genes: WP_083033254.1

15. Fructose-bisphosphatase (FBP), EC 3.1.3.11
   D-Fructose 1,6-bisphosphate + H2O => D-Fructose 6-phosphate + Phosphate  (cytosol)
   Genes: WP_083031766.1

16. PEPCK re (PEPCK_re), EC 4.1.1.32
   GTP + Oxaloacetate => CO2 + GDP + Phosphoenolpyruvate  (cytosol)
   Genes: WP_083031014.1

17. Phosphoglycerate mutase (PGM), EC 5.4.2.12
   D-Glycerate 2-phosphate <=> 3-Phospho-D-glycerate  (cytosol)
   Genes: WP_083028809.1 or WP_083031350.1 or WP_083031512.1 or WP_083031574.1 or WP_083031907.1

18. 1,4-alpha-glucan branching enzyme (glycogen -> bglycogen) (GLBRAN2), EC 2.4.1.18
   Glycogen => Branching glycogen  (cytosol)
   Genes: WP_083033397.1

19. Glycogen phosphorylase (GLCP2), EC 2.4.1.1
   Branching glycogen + Phosphate => D-Glucose 1-phosphate  (cytosol)
   Genes: WP_083028929.1

20. Glucose-1-phosphate adenylyltransferase (GLGC), EC 2.7.7.27
   ATP + D-Glucose 1-phosphate + H+ => ADPglucose + Diphosphate  (cytosol)
   Genes: WP_083029162.1

21. Glycogen synthase (ADPGlc) (GLCS1), EC 2.4.1.21
   ADPglucose => ADP + Glycogen + H+  (cytosol)

22. Glycogen phosphorylase (GLCP)
   Glycogen + Phosphate => D-Glucose 1-phosphate  (cytosol)
   Genes: WP_083028929.1 or WP_083033397.1

23. Glycogen debranching enzyme (bglycogen -> glycogen) (GLDBRAN2), EC 2.4.1.18
   Branching glycogen => Glycogen  (cytosol)
   Genes: WP_083033204.1